# Galactose metabolism - Sulfodiicoccus acidiphilus
KEGG pathway sacd00052
Organism: Sulfodiicoccus acidiphilus (Prokaryotes > Archaea > Thermoproteota > Sulfodiicoccus)
Derived from the reference map by orthology, which does not show that the pathway is active here.
Class: Metabolism > Carbohydrate metabolism

Galactose degradation, Leloir pathway, galactose => alpha-D-glucose-1P (module M00632, partly present):
1. D-Galactose <=> alpha-D-Galactose (R10619, EC 5.1.3.3). Catalysed by aldose 1-epimerase: HS1genome_1146.
2. alpha-D-Galactose => alpha-D-Galactose 1-phosphate. Reaction R01092. No gene is listed for this step.
3. alpha-D-Galactose 1-phosphate + UDP-glucose <=> UDP-alpha-D-galactose + D-Glucose 1-phosphate. Reaction R00955. No gene is listed for this step.
4. UDP-alpha-D-galactose <=> UDP-glucose. UDP-glucose <=> UDP-alpha-D-galactose (R00291, EC 5.1.3.2). Catalysed by UDP-glucose 4-epimerase: HS1genome_1285, HS1genome_1653, HS1genome_2161.

Further reactions:
- D-Galactonate => 2-Dehydro-3-deoxy-D-galactonate. D-Galactonate <=> 2-Dehydro-3-deoxy-D-galactonate + H2O (R03033, EC 4.2.1.140). Catalysed by gluconate/galactonate dehydratase: HS1genome_0402.
- 2-Dehydro-3-deoxy-D-galactonate => 2-Dehydro-3-deoxy-6-phospho-D-galactonate. ATP + 2-Dehydro-3-deoxy-D-galactonate <=> ADP + 2-Dehydro-3-deoxy-6-phospho-D-galactonate (R03387, EC 2.7.1.178). Catalysed by 2-dehydro-3-deoxyglucono/galactono-kinase: HS1genome_1557.
- 2-Dehydro-3-deoxy-6-phospho-D-galactonate => D-Glyceraldehyde 3-phosphate. 2-Dehydro-3-deoxy-6-phospho-D-galactonate <=> Pyruvate + D-Glyceraldehyde 3-phosphate (R01064, EC 4.1.2.55). Catalysed by 2-dehydro-3-deoxy-phosphogluconate/2-dehydro-3-deoxy-6-phosphogalactonate aldolase: HS1genome_1556.
- D-Galactose => D-Galactono-1,5-lactone. D-Galactose + NADP+ <=> D-Galactono-1,5-lactone + NADPH + H+ (R01096, EC 1.1.1.359). Catalysed by aldose 1-dehydrogenase [NAD(P)+]: HS1genome_0652, HS1genome_1599.
- D-Galactose => D-Galactono-1,5-lactone. D-Galactose + NAD+ <=> D-Galactono-1,5-lactone + NADH + H+ (R08544, EC 1.1.1.359). Catalysed by aldose 1-dehydrogenase [NAD(P)+]: HS1genome_0652, HS1genome_1599.
- Lactose => alpha-D-Glucose + D-Galactose. Lactose + H2O <=> alpha-D-Glucose + D-Galactose (R01678, EC 3.2.1.23). Catalysed by beta-galactosidase: HS1genome_1665.
- Galactan => D-Galactose. Galactan + H2O <=> D-Galactose + Galactan (R01105, EC 3.2.1.23). Catalysed by beta-galactosidase: HS1genome_1665.
- Sucrose => D-Glucose + D-Fructose. Sucrose + H2O <=> D-Fructose + D-Glucose (R00801, EC 3.2.1.20). Catalysed by alpha-glucosidase: HS1genome_1662.
- D-Glucose 1-phosphate <=> UDP-glucose. UTP + D-Glucose 1-phosphate <=> Diphosphate + UDP-glucose (R00289, EC 2.7.7.9). Catalysed by UTP--glucose-1-phosphate uridylyltransferase: HS1genome_1887.
- 2-Dehydro-3-deoxy-D-galactonate => D-Glyceraldehyde. 2-Dehydro-3-deoxy-D-galactonate <=> Pyruvate + D-Glyceraldehyde (R10616, EC 4.1.2.55). Catalysed by 2-dehydro-3-deoxy-phosphogluconate/2-dehydro-3-deoxy-6-phosphogalactonate aldolase: HS1genome_1556.

Modules complete in this genome:
- Non-phosphorylative Entner-Doudoroff pathway, gluconate/galactonate => glycerate (M00309)
- Semi-phosphorylative Entner-Doudoroff pathway, gluconate/galactonate => glycerate-3P (M00633)
